Clusters of the STRING functional association network
Organism: Parabacteroides merdae

Mixed, incl. Glycerophospholipid metabolism, and Long-chain fatty acid metabolic process: CUO61214.1, arnC_2, cls, CUO77194.1, CUO81162.1, CUO81196.1, psd, yciH, CUO81438.1, CUO81462.1, CUO81493.1, hppA1, rssA_3, plsC, cdsA, dagK, ltaS1, CUP20262.1, CUP34424.1, CUP34452.1, ramA_2, CUP46351.1, CUP52498.1, CUP66474.1, CUP70518.1, pgpA, CUP70582.1, pgsA1, CUP70664.1, CUP70695.1, CUP70730.1, fadD
Mixed, incl. Glycerophospholipid metabolism, and UbiA prenyltransferase family: cls, CUO77194.1, CUO81162.1, CUO81196.1, psd, yciH, CUO81438.1, CUO81462.1, CUO81493.1, plsC, cdsA, dagK, ltaS1, CUP46351.1, CUP66474.1, CUP70518.1, pgpA, CUP70582.1, pgsA1, CUP70664.1, CUP70695.1, CUP70730.1
Phospholipid metabolic process, and GtrA-like protein: cls, CUO77194.1, plsC, cdsA, dagK, ltaS1, CUP46351.1, CUP66474.1, CUP70518.1, pgpA, CUP70582.1, pgsA1, CUP70664.1, CUP70695.1, CUP70730.1
CDP-alcohol phosphatidyltransferase activity, and Cellular lipid catabolic process: CUP66474.1, CUP70518.1, pgpA, pgsA1, CUP70664.1
Mixed, incl. NAD+ kinase activity, and Acid phosphatase homologues: plsC, cdsA, dagK, ltaS1, CUP46351.1
Mixed, incl. Zymogen, and UbiA prenyltransferase family: CUO81162.1, CUO81196.1, psd, yciH, CUO81438.1, CUO81462.1, CUO81493.1
Long-chain fatty acid metabolic process, and alpha-Linolenic acid metabolism: CUO61214.1, arnC_2, hppA1, rssA_3, CUP52498.1, fadD
Mixed, incl. Undecaprenyl-diphosphatase activity, and Phosphatidic acid phosphatase type 2/haloperoxidase: CUO59007.1, CUO59055.1, CUO59115.1, CUP64353.1, uppP
Mixed, incl. Membrane organization, and Porin activity: CUO38389.1, CUO38427.1, CUO39675.1, CUO41290.1, bamD, CUO52534.1, CUO52555.1, ydhD, CUO59157.1, CUO63420.1, CUO67330.1, CUO77271.1, CUO79457.1, CUO79848.1, CUO86202.1, CUO86267.1, CUO86744.1, CUO86779.1, CUO86811.1, CUO88961.1, CUO89535.1, CUP02266.1, bamA, CUP02428.1, CUP02788.1, CUP04238.1, CUP04272.1, CUP10719.1, CUP19827.1, CUP21003.1, CUP22489.1, CUP23830.1, CUP28344.1, CUP31106.1, CUP32906.1, CUP33076.1, CUP33991.1, CUP38137.1, CUP38179.1, lptC, yfjD, prsA, CUP39002.1, CUP39445.1, CUP50809.1, CUP51641.1, CUP52270.1, CUP63768.1, surA_1, CUP69017.1, CUP72341.1, mltF_2, CUP81999.1
Mostly uncharacterized, incl. Tetratricopeptide repeats, and Lipoprotein localization to membrane: CUO38389.1, CUO38427.1, CUO39675.1, CUO41290.1, CUO52555.1, ydhD, CUO59157.1, CUO63420.1, CUO67330.1, CUO77271.1, CUO79848.1, CUO86202.1, CUO88961.1, CUO89535.1, CUP04238.1, CUP04272.1, CUP10719.1, CUP19827.1, CUP21003.1, CUP22489.1, CUP31106.1, CUP32906.1, CUP33076.1, CUP33991.1, CUP39445.1, CUP51641.1, CUP52270.1, CUP69017.1, CUP72341.1, mltF_2, CUP81999.1
Valine, leucine and isoleucine biosynthesis: ilvE, leuB, leuA_1, leuD1, leuC, leuA_2, ilvC, ilvH, ilvB, ilvD
Mixed, incl. Tetratricopeptide repeats, and Porin activity: CUO39675.1, CUO41290.1, CUO52555.1, ydhD, CUO59157.1, CUO63420.1, CUO67330.1, CUO77271.1, CUP04238.1, CUP04272.1, CUP10719.1, CUP19827.1, CUP21003.1, CUP22489.1, CUP32906.1, CUP33076.1, CUP39445.1, CUP51641.1, CUP69017.1, CUP81999.1
Mostly uncharacterized, incl. OmpA-like domain, and Tetratricopeptide repeat: CUO39675.1, CUO52555.1, ydhD, CUO77271.1, CUP10719.1, CUP19827.1, CUP21003.1, CUP32906.1, CUP33076.1, CUP39445.1, CUP51641.1, CUP69017.1, CUP81999.1
Mixed, incl. Tetratricopeptide repeat, and SPOR domain: CUO39675.1, CUP10719.1, CUP21003.1, CUP32906.1, CUP33076.1, CUP51641.1
Mixed, incl. OmpA-like domain, and Lysin motif: CUO52555.1, ydhD, CUP19827.1, CUP39445.1, CUP81999.1
Leucine metabolic process: leuB, leuA_1, leuD1, leuC, leuA_2
Mixed, incl. Outer membrane lipoprotein, and TamB, inner membrane protein subunit of TAM complex: CUO41290.1, CUO63420.1, CUP04238.1, CUP04272.1, CUP22489.1
Lipoprotein localization to membrane, and Reproduction: CUO79848.1, CUO86202.1, CUO88961.1, CUP31106.1, CUP33991.1
Mixed, incl. Membrane organization, and PPIC-type PPIASE domain: bamD, CUO79457.1, CUO86267.1, CUO86744.1, CUO86779.1, CUO86811.1, CUP02266.1, bamA, CUP02428.1, CUP02788.1, CUP23830.1, CUP38137.1, CUP38179.1, lptC, yfjD, prsA, CUP39002.1, CUP50809.1, CUP63768.1, surA_1
Mixed, incl. Membrane organization, and PPIC-type PPIASE domain: bamD, CUO79457.1, CUO86267.1, CUO86744.1, CUO86779.1, CUO86811.1, CUP02266.1, bamA, CUP02428.1, CUP02788.1, CUP23830.1, CUP39002.1, CUP50809.1, CUP63768.1, surA_1
Membrane assembly, and Lipid binding: bamD, CUP02266.1, bamA, CUP02788.1, CUP23830.1, CUP63768.1, surA_1
Lipid transporter activity, and PPIC-type PPIASE domain: CUP38137.1, CUP38179.1, lptC, yfjD, prsA
Mostly uncharacterized, incl. Peptidoglycan glycosyltransferase activity, and C-type lectin fold: CUO36987.1, CUO39358.1, CUO51251.1, CUO62118.1, CUO67464.1, CUO81405.1, CUO81826.1, CUO86303.1, pkn1_1, gldL, gldM, gldN, CUO87245.1, zraR_4, CUP02301.1, CUP02395.1, CUP03376.1, CUP13305.1, CUP33593.1, CUP33632.1, CUP42351.1, CUP46385.1, CUP51677.1, sprA, CUP68794.1, kinD
Mostly uncharacterized, incl. Peptidoglycan glycosyltransferase activity, and C-type lectin fold: CUO39358.1, CUO51251.1, CUO62118.1, CUO81405.1, CUO86303.1, pkn1_1, gldL, gldM, gldN, CUO87245.1, zraR_4, CUP02301.1, CUP02395.1, CUP03376.1, CUP13305.1, CUP42351.1, sprA, CUP68794.1, kinD
Mostly uncharacterized, incl. C-type lectin fold, and Chaperone protein Skp: CUO51251.1, CUO86303.1, pkn1_1, gldL, gldM, gldN, CUO87245.1, CUP02301.1, CUP02395.1, CUP13305.1, CUP68794.1
Mixed, incl. C-type lectin fold, and Suppression of phagosomal maturation: CUO86303.1, pkn1_1, gldL, gldM, gldN
Mixed, incl. Peptidoglycan glycosyltransferase activity, and Damaged DNA binding: CUO39358.1, CUO62118.1, CUO81405.1, CUP03376.1, CUP42351.1, sprA
Mostly uncharacterized, incl. DoxX family, and START-like domain superfamily: CUO39949.1, CUO43649.1, addA, CUO96984.1, recX, CUP10792.1, CUP10842.1, CUP13398.1, nusB, CUP13588.1, gldH, CUP21574.1
Mixed, incl. DoxX family, and START-like domain superfamily: CUO96984.1, recX, CUP10792.1, CUP10842.1, CUP13588.1, gldH, CUP21574.1
Type II protein secretion system complex, and Lamin Tail Domain: CUO84223.1, CUP17169.1, CUP64113.1, CUP77088.1, CUP77138.1
Mixed, incl. Bacterial chemotaxis, and Tetrapyrrole methylase: yjjG, CUO76877.1, rsmI_1, CUO76940.1, CUO76968.1
Mixed, incl. LysM domain, and Cellular response to heat: hslR, rseP, lytG_2, CUP64540.1, CUP77200.1
Mostly uncharacterized, incl. Toxin metabolic process, and Methyltransferase domain: CUO62601.1, CUO77001.1, CUO77037.1, CUO77070.1, rsmD, dacA, CUO97835.1, CUP10464.1, CUP13524.1, CUP25022.1, rnhA, CUP60263.1, CUP84762.1
Mixed, incl. Methyltransferase domain, and Phosphorus-oxygen lyase activity: CUO77001.1, CUO77037.1, CUO77070.1, rsmD, dacA, CUP13524.1, CUP84762.1
Mixed, incl. Toxin metabolic process, and Sporulation-like domain superfamily: CUO62601.1, CUO97835.1, CUP10464.1, CUP25022.1, rnhA, CUP60263.1
Mixed, incl. CDP-alcohol phosphatidyltransferase, and Putative acyltransferase ACT14924-like, acyltransferase domain: tagD, fabG_3, CUP38536.1, CUP38574.1, ntrC_2, CUP38655.1, CUP38706.1
Mixed, incl. Nitrogen metabolism, and Proline metabolic process: gcvT, glnA_1, gltD_1, gltB, bkdA2, pdhC, lplJ, lpd, glyA, gcvH, pyrK_2, gltD_2, glnA_2, prs, proA_2, proB, rocA, fadM, proC, cobB_2, gcvP, gdh_1, gdh_2, glnA_3, lpdA, lipA, lipB
Nitrogen metabolism, and Proline metabolic process: glnA_1, gltD_1, gltB, pyrK_2, gltD_2, glnA_2, proA_2, proB, rocA, fadM, proC, cobB_2, gdh_1, gdh_2, glnA_3
Mixed, incl. Site of DNA damage, and GHMP kinase N-terminal domain: CUO68120.1, fkp, CUP16318.1, CUP54952.1, CUP54983.1, CUP55324.1
Nitrogen metabolism: glnA_1, gltD_1, gltB, pyrK_2, gltD_2, glnA_2, cobB_2, gdh_1, gdh_2, glnA_3
